# Protein modification > lipidation > Cys-linked S-acylation > protein S-acyltransferase (PAT23/24)

Organism: Glycine max
Source: MapMan bin assignment (MapMan store resource 533)

Genes assigned to this bin (4):
- LOC100807263 (probable protein S-acyltransferase 23)
- LOC100798740 (probable protein S-acyltransferase 23)
- LOC100777470 (protein S-acyltransferase 24)
- LOC100788923 (protein S-acyltransferase 24)

Identifier: 18.3.3.6
Parent bin: Protein modification > lipidation > Cys-linked S-acylation
